A KEGG organism pathway
Organism: Actinotignum urinale (Prokaryotes > Bacteria > Actinomycetota > Actinotignum)
Projected from a reference pathway through KEGG orthologs, so not all of it need apply to this organism.
Only part of this genome's gene assignments is listed here.

[Reaction sequence 1]
1) L-Aspartate => 4-Phospho-L-aspartate. ATP + L-Aspartate <=> ADP + 4-Phospho-L-aspartate (R00480, EC 2.7.2.4). Catalysed by aspartate kinase: CJ184_003920.
2) 4-Phospho-L-aspartate => L-Aspartate 4-semialdehyde. L-Aspartate 4-semialdehyde + Orthophosphate + NADP+ <=> 4-Phospho-L-aspartate + NADPH + H+ (R02291, EC 1.2.1.11). Catalysed by aspartate-semialdehyde dehydrogenase: CJ184_003925.
3) L-Aspartate 4-semialdehyde => (2S,4S)-4-Hydroxy-2,3,4,5-tetrahydrodipicolinate. L-Aspartate 4-semialdehyde + Pyruvate <=> (2S,4S)-4-Hydroxy-2,3,4,5-tetrahydrodipicolinate + H2O (R10147, EC 4.3.3.7). Catalysed by 4-hydroxy-tetrahydrodipicolinate synthase: dapA (CJ184_000730), CJ184_002565.
4) (2S,4S)-4-Hydroxy-2,3,4,5-tetrahydrodipicolinate => 2,3,4,5-Tetrahydrodipicolinate. 2,3,4,5-Tetrahydrodipicolinate + NAD+ + H2O <=> (2S,4S)-4-Hydroxy-2,3,4,5-tetrahydrodipicolinate + NADH + H+ (R04198, EC 1.17.1.8). Catalysed by 4-hydroxy-tetrahydrodipicolinate reductase: dapB (CJ184_000735). Alternatively: 2,3,4,5-Tetrahydrodipicolinate + NADP+ + H2O <=> (2S,4S)-4-Hydroxy-2,3,4,5-tetrahydrodipicolinate + NADPH + H+ (R04199, EC 1.17.1.8). Catalysed by 4-hydroxy-tetrahydrodipicolinate reductase: dapB.
5) 2,3,4,5-Tetrahydrodipicolinate => L-2-Amino-6-oxoheptanedioate. L-2-Amino-6-oxoheptanedioate <=> 2,3,4,5-Tetrahydrodipicolinate + H2O (R04336). Non-enzymatic.
6) L-2-Amino-6-oxoheptanedioate <=> meso-2,6-Diaminoheptanedioate. meso-2,6-Diaminoheptanedioate + NADP+ + H2O <=> L-2-Amino-6-oxoheptanedioate + Ammonia + NADPH + H+ (R02755, EC 1.4.1.16). Catalysed by diaminopimelate dehydrogenase: CJ184_003050.
7) meso-2,6-Diaminoheptanedioate => L-Lysine. meso-2,6-Diaminoheptanedioate <=> L-Lysine + CO2 (R00451, EC 4.1.1.20). Catalysed by diaminopimelate decarboxylase: lysA (CJ184_001760).

[Further reactions]
  N-Succinyl-2-L-amino-6-oxoheptanedioate <=> N-Succinyl-LL-2,6-diaminoheptanedioate. N-Succinyl-LL-2,6-diaminoheptanedioate + 2-Oxoglutarate <=> N-Succinyl-2-L-amino-6-oxoheptanedioate + L-Glutamate (R04475, EC 2.6.1.17). Catalysed by acetylornithine/N-succinyldiaminopimelate aminotransferase: CJ184_003620.
  meso-2,6-Diaminoheptanedioate => UDP-N-acetylmuramoyl-L-alanyl-gamma-D-glutamyl-meso-2,6-diaminopimelate. ATP + UDP-N-acetylmuramoyl-L-alanyl-D-glutamate + meso-2,6-Diaminoheptanedioate <=> ADP + Orthophosphate + UDP-N-acetylmuramoyl-L-alanyl-gamma-D-glutamyl-meso-2,6-diaminopimelate (R02788, EC 6.3.2.13). Catalysed by UDP-N-acetylmuramoyl-L-alanyl-D-glutamate--2,6-diaminopimelate ligase: CJ184_000600.
  UDP-N-acetylmuramoyl-L-alanyl-gamma-D-glutamyl-meso-2,6-diaminopimelate => UDP-N-acetylmuramoyl-L-alanyl-D-glutamyl-6-carboxy-L-lysyl-D-alanyl-D-alanine. ATP + UDP-N-acetylmuramoyl-L-alanyl-gamma-D-glutamyl-meso-2,6-diaminopimelate + D-Alanyl-D-alanine <=> ADP + Orthophosphate + UDP-N-acetylmuramoyl-L-alanyl-D-glutamyl-6-carboxy-L-lysyl-D-alanyl-D-alanine (R04617, EC 6.3.2.10). Catalysed by UDP-N-acetylmuramoyl-tripeptide--D-alanyl-D-alanine ligase: murF (CJ184_000595).
  L-Homoserine <=> L-Aspartate 4-semialdehyde. L-Homoserine + NAD+ <=> L-Aspartate 4-semialdehyde + NADH + H+ (R01773, EC 1.1.1.3). Catalysed by homoserine dehydrogenase: CJ184_001750.
  L-Homoserine <=> L-Aspartate 4-semialdehyde. L-Homoserine + NADP+ <=> L-Aspartate 4-semialdehyde + NADPH + H+ (R01775, EC 1.1.1.3). Catalysed by homoserine dehydrogenase: CJ184_001750.

Name of this pathway: Lysine biosynthesis - Actinotignum urinale
KEGG pathway auu00300
Class: Metabolism > Amino acid metabolism

[Modules complete in this genome]
  Lysine biosynthesis, DAP dehydrogenase pathway, aspartate => lysine (M00526)
